One subsystem of EMBL GEMs Thermodesulfobium narugense DSM 14796, a genome-scale metabolic model of Thermodesulfobium narugense DSM 14796: 81 reactions and 15 genes.
The model file names no subsystems; reactions are grouped by the subsystem or pathway that their identifiers have in BiGG, VMH, KEGG or MetaCyc, so a group may be only a fragment of its pathway.

1. 1,2 diacylglycerol transport via flipping (periplasm to cytoplasm, n-C12:0)
   1,2-Diacyl-sn-glycerol (didodecanoyl, n-C12:0) [periplasm] → 1,2-Diacyl-sn-glycerol (didodecanoyl, n-C12:0) [cytosol]

2. 1,2 diacylglycerol transport via flipping (periplasm to cytoplasm, n-C14:0)
   1,2-Diacyl-sn-glycerol (ditetradecanoyl, n-C14:0) [periplasm] → 1,2-Diacyl-sn-glycerol (ditetradecanoyl, n-C14:0) [cytosol]

3. 1,2 diacylglycerol transport via flipping (periplasm to cytoplasm, n-C16:0)
   1,2-Diacyl-sn-glycerol (dihexadecanoyl, n-C16:0) [periplasm] → 1,2-Diacyl-sn-glycerol (dihexadecanoyl, n-C16:0) [cytosol]

4. 1,2 diacylglycerol transport via flipping (periplasm to cytoplasm, n-C16:1)
   1,2-Diacyl-sn-glycerol (dihexadec-9-enoyl, n-C16:1) [periplasm] → 1,2-Diacyl-sn-glycerol (dihexadec-9-enoyl, n-C16:1) [cytosol]

5. 1,2 diacylglycerol transport via flipping (periplasm to cytoplasm, n-C18:0)
   1,2-Diacyl-sn-glycerol (dioctadecanoyl, n-C18:0) [periplasm] → 1,2-Diacyl-sn-glycerol (dioctadecanoyl, n-C18:0) [cytosol]

6. 1,2 diacylglycerol transport via flipping (periplasm to cytoplasm, n-C18:1)
   1,2-Diacyl-sn-glycerol (dioctadec-11-enoyl, n-C18:1) [periplasm] → 1,2-Diacyl-sn-glycerol (dioctadec-11-enoyl, n-C18:1) [cytosol]

7. 2-Acyl-sn-glycero-3-phosphatidate (n-C12:0) transporter via facilitated diffusion (periplasm)
   2-dodecanoyl-sn-glycerol 3-phosphate [periplasm] → 2-dodecanoyl-sn-glycerol 3-phosphate [cytosol]

8. 2-Acyl-sn-glycero-3-phosphatidate (n-C14:0) transporter via facilitated diffusion (periplasm)
   2-tetradecanoyl-sn-glycerol 3-phosphate [periplasm] → 2-tetradecanoyl-sn-glycerol 3-phosphate [cytosol]

9. 2-Acyl-sn-glycero-3-phosphatidate (n-C14:1) transporter via facilitated diffusion (periplasm)
   2-tetradec-7-enoyl-sn-glycerol 3-phosphate [periplasm] → 2-tetradec-7-enoyl-sn-glycerol 3-phosphate [cytosol]

10. 2-Acyl-sn-glycero-3-phosphatidate (n-C16:0) transporter via facilitated diffusion (periplasm)
   2-hexadecanoyl-sn-glycerol 3-phosphate [periplasm] → 2-hexadecanoyl-sn-glycerol 3-phosphate [cytosol]

11. 2-Acyl-sn-glycero-3-phosphatidate (n-C18:0) transporter via facilitated diffusion (periplasm)
   2-octadecanoyl-sn-glycerol 3-phosphate [periplasm] → 2-octadecanoyl-sn-glycerol 3-phosphate [cytosol]

12. 2-Acyl-sn-glycero-3-phosphatidate (n-C18:1) transporter via facilitated diffusion (periplasm)
   2-octadec-11-enoyl-sn-glycerol 3-phosphate [periplasm] → 2-octadec-11-enoyl-sn-glycerol 3-phosphate [cytosol]

13. 2-Acyl-sn-glycero-3-phosphoethanolamine (n-C12:0) transporter via facilitated diffusion (periplasm)
   2-Acyl-sn-glycero-3-phosphoethanolamine (n-C12:0) [periplasm] → 2-Acyl-sn-glycero-3-phosphoethanolamine (n-C12:0) [cytosol]

14. 2-Acyl-sn-glycero-3-phosphoethanolamine (n-C14:0) transporter via facilitated diffusion (periplasm)
   2-Acyl-sn-glycero-3-phosphoethanolamine (n-C14:0) [periplasm] → 2-Acyl-sn-glycero-3-phosphoethanolamine (n-C14:0) [cytosol]

15. 2-Acyl-sn-glycero-3-phosphoethanolamine (n-C14:1) transporter via facilitated diffusion (periplasm)
   2-Acyl-sn-glycero-3-phosphoethanolamine (n-C14:1) [periplasm] → 2-Acyl-sn-glycero-3-phosphoethanolamine (n-C14:1) [cytosol]

16. 2-Acyl-sn-glycero-3-phosphoethanolamine (n-C16:0) transporter via facilitated diffusion (periplasm)
   2-Acyl-sn-glycero-3-phosphoethanolamine (n-C16:0) [periplasm] → 2-Acyl-sn-glycero-3-phosphoethanolamine (n-C16:0) [cytosol]

17. 2-Acyl-sn-glycero-3-phosphoethanolamine (n-C18:0) transporter via facilitated diffusion (periplasm)
   2-Acyl-sn-glycero-3-phosphoethanolamine (n-C18:0) [periplasm] → 2-Acyl-sn-glycero-3-phosphoethanolamine (n-C18:0) [cytosol]

18. 2-Acyl-sn-glycero-3-phosphoethanolamine (n-C18:1) transporter via facilitated diffusion (periplasm)
   2-Acyl-sn-glycero-3-phosphoethanolamine (n-C18:1) [periplasm] → 2-Acyl-sn-glycero-3-phosphoethanolamine (n-C18:1) [cytosol]

19. 2-Acyl-sn-glycero-3-phosphoglycerol (n-C14:1) transporter via facilitated diffusion (periplasm)
   2-Acyl-sn-glycero-3-phosphoglycerol (n-C14:1) [periplasm] → 2-Acyl-sn-glycero-3-phosphoglycerol (n-C14:1) [cytosol]

20. 2-Acyl-sn-glycero-3-phosphoglycerol (n-C16:1) transporter via facilitated diffusion (periplasm)
   2-Acyl-sn-glycero-3-phosphoglycerol (n-C16:1) [periplasm] → 2-Acyl-sn-glycero-3-phosphoglycerol (n-C16:1) [cytosol]

21. 4-hydroxybenzoaldehyde transport in via proton symport  (periplasm)
   H+ [periplasm] + 4-Hydroxybenzaldehyde [periplasm] → H+ [cytosol] + 4-Hydroxybenzaldehyde [cytosol]

22. 4 hydroxyphenylacetate transport in via proton symport periplasm
   H+ [periplasm] + 4-Hydroxyphenylacetate [periplasm] → H+ [cytosol] + 4-Hydroxyphenylacetate [cytosol]
   Genes: WP_083816200.1

23. Na+/Acetate symport (periplasm)
   Acetate [periplasm] + Sodium [periplasm] ⇌ Acetate [cytosol] + Sodium [cytosol]
   Genes: WP_013756963.1

24. Adenine transport via proton symport (reversible) (periplasm)
   Adenine [periplasm] + H+ [periplasm] ⇌ Adenine [cytosol] + H+ [cytosol]
   Genes: WP_013755616.1

25. L-alanine transport in via proton symport (periplasm)
   L-Alanine [periplasm] + H+ [periplasm] → L-Alanine [cytosol] + H+ [cytosol]
   Genes: WP_013756611.1

26. Beta-alanine transport in via proton symport (periplasm)
   Beta-Alanine [periplasm] + H+ [periplasm] → Beta-Alanine [cytosol] + H+ [cytosol]
   Genes: WP_013756611.1

27. Benzaldehyde transport in via proton symport (periplasm)
   H+ [periplasm] + Benzaldehyde [periplasm] → H+ [cytosol] + Benzaldehyde [cytosol]

28. CO2 transporter via diffusion (periplasm)
   CO2 [periplasm] ⇌ CO2 [cytosol]
   Genes: none (spontaneous)

29. D-alanine transport in via proton symport (periplasm)
   D-Alanine [periplasm] + H+ [periplasm] → D-Alanine [cytosol] + H+ [cytosol]
   Genes: WP_013756611.1

30. D-lactate transport via proton symport (periplasm)
   H+ [periplasm] + D-Lactate [periplasm] ⇌ H+ [cytosol] + D-Lactate [cytosol]
   Genes: WP_013756907.1

31. D-serine transport in via proton symport (periplasm)
   H+ [periplasm] + D-Serine [periplasm] → H+ [cytosol] + D-Serine [cytosol]
   Genes: WP_013756611.1

32. Ethanol reversible transport via diffusion (periplasm)
   Ethanol [periplasm] ⇌ Ethanol [cytosol]
   Genes: none (spontaneous)

33. Fatty-acid--CoA ligase (isovalerate transport via vectoral Co-A coupling)
   ATP [cytosol] + CoA [cytosol] + H+ [periplasm] + 3-Methylbutanoic acid [periplasm] → AMP [cytosol] + H+ [cytosol] + Diphosphate [cytosol] + Isovaleryl-CoA [cytosol]

34. Enterochelin transport (secretion)
   Enterochelin [cytosol] + H+ [periplasm] → H+ [cytosol] + Enterochelin [periplasm]

35. D-galactarte transport via proton symport, reversible (periplasm)
   D-Galactarate [periplasm] + H+ [periplasm] ⇌ D-Galactarate [cytosol] + H+ [cytosol]
   Genes: WP_013756298.1

36. D-glucarate transport via proton symport, reversible (periplasm)
   D-Glucarate [periplasm] + H+ [periplasm] ⇌ D-Glucarate [cytosol] + H+ [cytosol]
   Genes: WP_013756298.1

37. Glycolate transport via proton symport, reversible (periplasm)
   Glycolate [periplasm] + H+ [periplasm] ⇌ Glycolate [cytosol] + H+ [cytosol]
   Genes: WP_013756907.1

38. Glycolate transport via sodium symport (periplasm)
   Glycolate [periplasm] + Sodium [periplasm] → Glycolate [cytosol] + Sodium [cytosol]
   Genes: WP_013756963.1

39. Glycerol transport via channel (periplasm)
   Glycerol [cytosol] ⇌ Glycerol [periplasm]
   Genes: none (spontaneous)

40. Glycine transport in via proton symport (periplasm)
   Glycine [periplasm] + H+ [periplasm] → Glycine [cytosol] + H+ [cytosol]
   Genes: WP_013756611.1

41. H2O transport via diffusion (periplasm)
   H2O [periplasm] ⇌ H2O [cytosol]
   Genes: none (spontaneous)

42. H2s transport (periplasm)
   Hydrogen sulfide [cytosol] → Hydrogen sulfide [periplasm]
   Genes: none (spontaneous)

43. Hydrogen transport diffusion (periplasm)
   H2 [periplasm] ⇌ H2 [cytosol]
   Genes: none (spontaneous)

44. Indole transport via proton symport, irreversible (periplasm)
   H+ [cytosol] + Indole [cytosol] → H+ [periplasm] + Indole [periplasm]
   Genes: WP_052296103.1 or (WP_013756463.1 and WP_052296103.1) or (WP_013756463.1 and WP_013756465.1 and WP_052296103.1)

45. KDO(2)-lipid IV A transport via ABC system (periplasm)
   ATP [cytosol] + H2O [cytosol] + KDO(2)-lipid IV(A) [cytosol] → ADP [cytosol] + H+ [cytosol] + Phosphate [cytosol] + KDO(2)-lipid IV(A) [periplasm]
   Genes: WP_013756455.1 or WP_013756729.1

46. L-lactate reversible transport via proton symport (periplasm)
   H+ [periplasm] + L-Lactate [periplasm] ⇌ H+ [cytosol] + L-Lactate [cytosol]
   Genes: WP_013756907.1

47. Methanol reversible transport via diffusion (periplasm)
   Methanol [periplasm] ⇌ Methanol [cytosol]
   Genes: none (spontaneous)

48. Nitrogen exchange, diffusion (periplasm)
   Nitrogen [periplasm] ⇌ Nitrogen [cytosol]

49. Phosphatidate transport via ABC system (n-C12:0, periplasm)
   ATP [cytosol] + H2O [cytosol] + 1,2-didodecanoyl-sn-glycerol 3-phosphate [cytosol] → ADP [cytosol] + H+ [cytosol] + Phosphate [cytosol] + 1,2-didodecanoyl-sn-glycerol 3-phosphate [periplasm]
   Genes: WP_013756455.1 or WP_013756729.1

50. Phosphatidate transport via ABC system (n-C14:0, periplasm)
   ATP [cytosol] + H2O [cytosol] + 1,2-ditetradecanoyl-sn-glycerol 3-phosphate [cytosol] → ADP [cytosol] + H+ [cytosol] + Phosphate [cytosol] + 1,2-ditetradecanoyl-sn-glycerol 3-phosphate [periplasm]
   Genes: WP_013756455.1 or WP_013756729.1

51. Phosphatidate transport via ABC system (n-C14:1, periplasm)
   ATP [cytosol] + H2O [cytosol] + 1,2-ditetradec-7-enoyl-sn-glycerol 3-phosphate [cytosol] → ADP [cytosol] + H+ [cytosol] + Phosphate [cytosol] + 1,2-ditetradec-7-enoyl-sn-glycerol 3-phosphate [periplasm]
   Genes: WP_013756455.1 or WP_013756729.1

52. Phosphatidate transport via ABC system (n-C16:0, periplasm)
   ATP [cytosol] + H2O [cytosol] + 1,2-dihexadecanoyl-sn-glycerol 3-phosphate [cytosol] → ADP [cytosol] + H+ [cytosol] + Phosphate [cytosol] + 1,2-dihexadecanoyl-sn-glycerol 3-phosphate [periplasm]
   Genes: WP_013756455.1 or WP_013756729.1

53. Phosphatidate transport via ABC system (n-C16:1, periplasm)
   ATP [cytosol] + H2O [cytosol] + 1,2-dihexadec-9-enoyl-sn-glycerol 3-phosphate [cytosol] → ADP [cytosol] + H+ [cytosol] + Phosphate [cytosol] + 1,2-dihexadec-9-enoyl-sn-glycerol 3-phosphate [periplasm]
   Genes: WP_013756455.1 or WP_013756729.1

54. Phosphatidate transport via ABC system (n-C18:0, periplasm)
   ATP [cytosol] + H2O [cytosol] + 1,2-dioctadecanoyl-sn-glycerol 3-phosphate [cytosol] → ADP [cytosol] + H+ [cytosol] + Phosphate [cytosol] + 1,2-dioctadecanoyl-sn-glycerol 3-phosphate [periplasm]
   Genes: WP_013756455.1 or WP_013756729.1

55. Phosphatidate transport via ABC system (n-C18:1, periplasm)
   ATP [cytosol] + H2O [cytosol] + 1,2-dioctadec-11-enoyl-sn-glycerol 3-phosphate [cytosol] → ADP [cytosol] + H+ [cytosol] + Phosphate [cytosol] + 1,2-dioctadec-11-enoyl-sn-glycerol 3-phosphate [periplasm]
   Genes: WP_013756455.1 or WP_013756729.1

56. Phenylacetic acid transport via sodium symport MSF
   Sodium [periplasm] + Phenylacetic acid [periplasm] ⇌ Sodium [cytosol] + Phenylacetic acid [cytosol]
   Genes: WP_013756963.1

57. Phosphatidylethanolamine transport via ABC system (n-C12:0, periplasm)
   ATP [cytosol] + H2O [cytosol] + Phosphatidylethanolamine (didodecanoyl, n-C12:0) [cytosol] → ADP [cytosol] + H+ [cytosol] + Phosphate [cytosol] + Phosphatidylethanolamine (didodecanoyl, n-C12:0) [periplasm]
   Genes: WP_013756455.1 or WP_013756729.1

58. Phosphatidylethanolamine transport via ABC system (n-C14:0, periplasm)
   ATP [cytosol] + H2O [cytosol] + Phosphatidylethanolamine (ditetradecanoyl, n-C14:0) [cytosol] → ADP [cytosol] + H+ [cytosol] + Phosphate [cytosol] + Phosphatidylethanolamine (ditetradecanoyl, n-C14:0) [periplasm]
   Genes: WP_013756455.1 or WP_013756729.1

59. Phosphatidylethanolamine transport via ABC system (n-C14:1, periplasm)
   ATP [cytosol] + H2O [cytosol] + Phosphatidylethanolamine (ditetradec-7-enoyl, n-C14:1) [cytosol] → ADP [cytosol] + H+ [cytosol] + Phosphate [cytosol] + Phosphatidylethanolamine (ditetradec-7-enoyl, n-C14:1) [periplasm]
   Genes: WP_013756455.1 or WP_013756729.1

60. Phosphatidylethanolamine transport via ABC system (n-C16:0, periplasm)
   ATP [cytosol] + H2O [cytosol] + Phosphatidylethanolamine (dihexadecanoyl, n-C16:0) [cytosol] → ADP [cytosol] + H+ [cytosol] + Phosphate [cytosol] + Phosphatidylethanolamine (dihexadecanoyl, n-C16:0) [periplasm]
   Genes: WP_013756455.1 or WP_013756729.1

61. Phosphatidylethanolamine transport via ABC system (n-C16:1, periplasm)
   ATP [cytosol] + H2O [cytosol] + Phosphatidylethanolamine (dihexadec-9enoyl, n-C16:1) [cytosol] → ADP [cytosol] + H+ [cytosol] + Phosphate [cytosol] + Phosphatidylethanolamine (dihexadec-9enoyl, n-C16:1) [periplasm]
   Genes: WP_013756455.1 or WP_013756729.1

62. Phosphatidylethanolamine transport via ABC system (n-C18:0, periplasm)
   ATP [cytosol] + H2O [cytosol] + Phosphatidylethanolamine (dioctadecanoyl, n-C18:0) [cytosol] → ADP [cytosol] + H+ [cytosol] + Phosphate [cytosol] + Phosphatidylethanolamine (dioctadecanoyl, n-C18:0) [periplasm]
   Genes: WP_013756455.1 or WP_013756729.1

63. Phosphatidylethanolamine transport via ABC system (n-C18:1, periplasm)
   ATP [cytosol] + H2O [cytosol] + Phosphatidylethanolamine (dioctadec-11-enoyl, n-C18:1) [cytosol] → ADP [cytosol] + H+ [cytosol] + Phosphate [cytosol] + Phosphatidylethanolamine (dioctadec-11-enoyl, n-C18:1) [periplasm]
   Genes: WP_013756455.1 or WP_013756729.1

64. Phosphatidylglycerol transport via ABC system (n-C12:0, periplasm)
   ATP [cytosol] + H2O [cytosol] + Phosphatidylglycerol (didodecanoyl, n-C12:0) [cytosol] → ADP [cytosol] + H+ [cytosol] + Phosphate [cytosol] + Phosphatidylglycerol (didodecanoyl, n-C12:0) [periplasm]
   Genes: WP_013756455.1 or WP_013756729.1

65. Phosphatidylglycerol transport via ABC system (n-C14:0, periplasm)
   ATP [cytosol] + H2O [cytosol] + Phosphatidylglycerol (ditetradecanoyl, n-C14:0) [cytosol] → ADP [cytosol] + H+ [cytosol] + Phosphate [cytosol] + Phosphatidylglycerol (ditetradecanoyl, n-C14:0) [periplasm]
   Genes: WP_013756455.1 or WP_013756729.1

66. Phosphatidylglycerol transport via ABC system (n-C14:1, periplasm)
   ATP [cytosol] + H2O [cytosol] + Phosphatidylglycerol (ditetradec-7-enoyl, n-C14:1) [cytosol] → ADP [cytosol] + H+ [cytosol] + Phosphate [cytosol] + Phosphatidylglycerol (ditetradec-7-enoyl, n-C14:1) [periplasm]
   Genes: WP_013756455.1 or WP_013756729.1

67. Phosphatidylglycerol transport via ABC system (n-C16:0, periplasm)
   ATP [cytosol] + H2O [cytosol] + Phosphatidylglycerol (dihexadecanoyl, n-C16:0) [cytosol] → ADP [cytosol] + H+ [cytosol] + Phosphate [cytosol] + Phosphatidylglycerol (dihexadecanoyl, n-C16:0) [periplasm]
   Genes: WP_013756455.1 or WP_013756729.1

68. Phosphatidylglycerol transport via ABC system (n-C16:1, periplasm)
   ATP [cytosol] + H2O [cytosol] + Phosphatidylglycerol (dihexadec-9-enoyl, n-C16:1) [cytosol] → ADP [cytosol] + H+ [cytosol] + Phosphate [cytosol] + Phosphatidylglycerol (dihexadec-9-enoyl, n-C16:1) [periplasm]
   Genes: WP_013756455.1 or WP_013756729.1

69. Phosphatidylglycerol transport via ABC system (n-C18:0, periplasm)
   ATP [cytosol] + H2O [cytosol] + Phosphatidylglycerol (dioctadecanoyl, n-C18:0) [cytosol] → ADP [cytosol] + H+ [cytosol] + Phosphate [cytosol] + Phosphatidylglycerol (dioctadecanoyl, n-C18:0) [periplasm]
   Genes: WP_013756455.1 or WP_013756729.1

70. Phosphatidylglycerol transport via ABC system (n-C18:1, periplasm)
   ATP [cytosol] + H2O [cytosol] + Phosphatidylglycerol (dioctadec-11-enoyl, n-C18:1) [cytosol] → ADP [cytosol] + H+ [cytosol] + Phosphate [cytosol] + Phosphatidylglycerol (dioctadec-11-enoyl, n-C18:1) [periplasm]
   Genes: WP_013756455.1 or WP_013756729.1

71. Phosphatidylglycerophosphate transport via ABC system (n-C12:0, periplasm)
   ATP [cytosol] + H2O [cytosol] + Phosphatidylglycerophosphate (didodecanoyl, n-C12:0) [cytosol] → ADP [cytosol] + H+ [cytosol] + Phosphate [cytosol] + Phosphatidylglycerophosphate (didodecanoyl, n-C12:0) [periplasm]
   Genes: WP_013756455.1 or WP_013756729.1

72. Phosphatidylglycerophosphate transport via ABC system (n-C14:0, periplasm)
   ATP [cytosol] + H2O [cytosol] + Phosphatidylglycerophosphate (ditetradecanoyl, n-C14:0) [cytosol] → ADP [cytosol] + H+ [cytosol] + Phosphate [cytosol] + Phosphatidylglycerophosphate (ditetradecanoyl, n-C14:0) [periplasm]
   Genes: WP_013756455.1 or WP_013756729.1

73. Phosphatidylglycerophosphate transport via ABC system (n-C16:0, periplasm)
   ATP [cytosol] + H2O [cytosol] + Phosphatidylglycerophosphate (dihexadecanoyl, n-C16:0) [cytosol] → ADP [cytosol] + H+ [cytosol] + Phosphate [cytosol] + Phosphatidylglycerophosphate (dihexadecanoyl, n-C16:0) [periplasm]
   Genes: WP_013756455.1 or WP_013756729.1

74. Phosphatidylglycerophosphate transport via ABC system (n-C16:1, periplasm)
   ATP [cytosol] + H2O [cytosol] + Phosphatidylglycerophosphate (dihexadec-9-enoyl, n-C16:1) [cytosol] → ADP [cytosol] + H+ [cytosol] + Phosphate [cytosol] + Phosphatidylglycerophosphate (dihexadec-9-enoyl, n-C16:1) [periplasm]
   Genes: WP_013756455.1 or WP_013756729.1

75. Phosphatidylglycerophosphate transport via ABC system (n-C18:0, periplasm)
   ATP [cytosol] + H2O [cytosol] + Phosphatidylglycerophosphate (dioctadecanoyl, n-C18:0) [cytosol] → ADP [cytosol] + H+ [cytosol] + Phosphate [cytosol] + Phosphatidylglycerophosphate (dioctadecanoyl, n-C18:0) [periplasm]
   Genes: WP_013756455.1 or WP_013756729.1

76. Phosphatidylglycerophosphate transport via ABC system (n-C18:1, periplasm)
   ATP [cytosol] + H2O [cytosol] + Phosphatidylglycerophosphate (dioctadec-11-enoyl, n-C18:1) [cytosol] → ADP [cytosol] + H+ [cytosol] + Phosphate [cytosol] + Phosphatidylglycerophosphate (dioctadec-11-enoyl, n-C18:1) [periplasm]
   Genes: WP_013756455.1 or WP_013756729.1

77. H+/Propionate symporter (periplasm)
   H+ [periplasm] + Propionate (n-C3:0) [periplasm] → H+ [cytosol] + Propionate (n-C3:0) [cytosol]

78. Propanol transport in via proton symport (periplasm)
   H+ [periplasm] + 1-Propanol [periplasm] → H+ [cytosol] + 1-Propanol [cytosol]

79. Taurine transport via ABC system (periplasm), EC 3.6.3.36
   ATP [cytosol] + H2O [cytosol] + Taurine [periplasm] → ADP [cytosol] + H+ [cytosol] + Phosphate [cytosol] + Taurine [cytosol]

80. H+/K+ gastric/non-gastric P-ATPase and ABC ATPase (periplasm), EC 3.6.3.12
   ATP [cytosol] + H2O [cytosol] + Potassium [periplasm] → ADP [cytosol] + Potassium [cytosol] + Phosphate [cytosol] + H+ [periplasm]
   Genes: WP_013756190.1 and WP_013756191.1 and WP_013756192.1

81. Ammonium transport out via K+ antiport (periplasm)
   Potassium [cytosol] + Ammonium [periplasm] → Ammonium [cytosol] + Potassium [periplasm]
   Genes: WP_013757010.1

Subsystem: Transport, Inner Membrane